EMBL GEMs Oceanobacillus sojae SK 2: Cofactor and Prosthetic Group Biosynthesis
Organism: Oceanobacillus sojae SK 2
90 reactions and 88 genes.
The model file names no subsystems; reactions are grouped by the subsystem or pathway that their identifiers have in BiGG, VMH, KEGG or MetaCyc, so a group may be only a fragment of its pathway.

reaction | equation | compartment | EC | gene rule | PMID
ADCS: 4-amino-4-deoxychorismate synthase | Chorismate + L-Glutamine -> 4-amino-4-deoxychorismate + L-Glutamate | cytosol | 2.6.1.85 | WP_077604277.1 | -
ADCL: 4-aminobenzoate synthase | 4-amino-4-deoxychorismate -> 4-Aminobenzoate + H+ + Pyruvate | cytosol | 4.1.3.38 | WP_077603125.1 or WP_077604277.1 | -
DHPS2: Dihydropteroate synthase | 4-Aminobenzoate + 6-hydroxymethyl-dihydropterin pyrophosphate -> Dihydropteroate + Diphosphate | cytosol | 2.5.1.15 | WP_077602897.1 | -
DHFS: Dihydrofolate synthase | ATP + Dihydropteroate + L-Glutamate -> ADP + 7,8-Dihydrofolate + H+ + Phosphate | cytosol | 6.3.2.17 | WP_077603177.1 | -
DHFR: Dihydrofolate reductase | 7,8-Dihydrofolate + H+ + NADPH <-> NADP+ + 5,6,7,8-Tetrahydrofolate | cytosol | 1.5.1.3 | WP_077602990.1 | -
DXPS: 1-deoxy-D-xylulose 5-phosphate synthase | Glyceraldehyde 3-phosphate + H+ + Pyruvate -> CO2 + 1-deoxy-D-xylulose 5-phosphate | cytosol | 2.2.1.7 | - | -
DXPRIi: 1-deoxy-D-xylulose reductoisomerase | 1-deoxy-D-xylulose 5-phosphate + H+ + NADPH -> 2-C-methyl-D-erythritol 4-phosphate + NADP+ | cytosol | 1.1.1.267 | - | -
MEPCT: 2-C-methyl-D-erythritol 4-phosphate cytidylyltransferase | 2-C-methyl-D-erythritol 4-phosphate + CTP + H+ -> 4-(cytidine 5'-diphospho)-2-C-methyl-D-erythritol + Diphosphate | cytosol | 2.7.7.60 | - | -
CDPMEK: 4-(cytidine 5'-diphospho)-2-C-methyl-D-erythritol kinase | 4-(cytidine 5'-diphospho)-2-C-methyl-D-erythritol + ATP -> 2-phospho-4-(cytidine 5'-diphospho)-2-C-methyl-D-erythritol + ADP + H+ | cytosol | 2.7.1.148 | WP_077602840.1 | -
MECDPS: 2-C-methyl-D-erythritol 2,4-cyclodiphosphate synthase | 2-phospho-4-(cytidine 5'-diphospho)-2-C-methyl-D-erythritol -> 2-C-methyl-D-erythritol 2,4-cyclodiphosphate + CMP | cytosol | 4.6.1.12 | - | -
MECDPDH2: 2C-methyl-D-erythritol 2,4 cyclodiphosphate dehydratase | 2-C-methyl-D-erythritol 2,4-cyclodiphosphate + NADH -> 1-hydroxy-2-methyl-2-(E)-butenyl 4-diphosphate + H2O + NAD+ | cytosol | - | WP_077604706.1 | -
DMPPS: 1-hydroxy-2-methyl-2-(E)-butenyl 4-diphosphate reductase (dmpp) | H+ + 1-hydroxy-2-methyl-2-(E)-butenyl 4-diphosphate + NADH -> Dimethylallyl diphosphate + H2O + NAD+ | cytosol | 1.17.1.2 | WP_077603047.1 | -
DMATT: Dimethylallyltranstransferase | Dimethylallyl diphosphate + Isopentenyl diphosphate -> Geranyl diphosphate + Diphosphate | cytosol | 2.5.1.1 | WP_077601357.1 or WP_077602211.1 | -
GRTT: Geranyltranstransferase | Geranyl diphosphate + Isopentenyl diphosphate -> Farnesyl diphosphate + Diphosphate | cytosol | 2.5.1.10 | WP_077601357.1 or WP_077602211.1 | -
OCTDPS: Octaprenyl pyrophosphate synthase | Farnesyl diphosphate + 5 Isopentenyl diphosphate -> All-trans-Octaprenyl diphosphate + 5 Diphosphate | cytosol | 2.5.1.90 | - | -
DHNAOT: 1,4-dihydroxy-2-naphthoate octaprenyltransferase | 1,4-Dihydroxy-2-naphthoate + All-trans-Octaprenyl diphosphate -> 2-Demethylmenaquinone 8 + CO2 + H+ + Diphosphate | cytosol | - | WP_077602157.1 | -
AMMQT8_2: S-adenosylmethione:2-demethylmenaquinone methyltransferase | 2-Demethylmenaquinone 8 + S-Adenosyl-L-methionine -> S-Adenosyl-L-homocysteine + H+ + Menaquinone 8 | cytosol | - | WP_077601111.1 | -
UDCPDPS: Undecaprenyl diphosphate synthase | Farnesyl diphosphate + 8 Isopentenyl diphosphate -> 8 Diphosphate + Undecaprenyl diphosphate | cytosol | 2.5.1, 2.5.1.31, 2.5.1. | WP_077602095.1 | -
IPDDI: Isopentenyl-diphosphate D-isomerase | Isopentenyl diphosphate <-> Dimethylallyl diphosphate | cytosol | 5.3.3.2 | WP_077604465.1 | -
IPDPS: 1-hydroxy-2-methyl-2-(E)-butenyl 4-diphosphate reductase (ipdp) | H+ + 1-hydroxy-2-methyl-2-(E)-butenyl 4-diphosphate + NADH -> H2O + Isopentenyl diphosphate + NAD+ | cytosol | 1.17.1.2 | WP_077603047.1 | -
PDX5PS: Pyridoxine 5'-phosphate synthase | 1-deoxy-D-xylulose 5-phosphate + NAD+ + O-Phospho-4-hydroxy-L-threonine -> CO2 + H+ + 2 H2O + NADH + Pyridoxine 5'-phosphate + Phosphate | cytosol | - | WP_077603318.1 | -
PDXPP: Pyridoxine 5-phosphate phosphatase | H2O + Pyridoxine 5'-phosphate -> Phosphate + Pyridoxine | cytosol | 3.1.3.74 | WP_077600916.1 or WP_077601974.1 or WP_077602130.1 or WP_077602402.1 | -
THZPSN3: Thiazole phosphate synthesis | ATP + Dehydroglycine + 1-deoxy-D-xylulose 5-phosphate + H+ + IscS with bound sulfur + NADPH -> 4-Methyl-5-(2-phosphoethyl)-thiazole + AMP + CO2 + 2 H2O + IscS sulfur acceptor protein + NADP+ + Diphosphate | cytosol | - | WP_077603135.1 and WP_077604907.1 and WP_077604909.1 and WP_077604911.1 | -
TMPPP: Thiamine-phosphate diphosphorylase | 2-Methyl-4-amino-5-hydroxymethylpyrimidine diphosphate + 4-Methyl-5-(2-phosphoethyl)-thiazole + H+ -> Diphosphate + Thiamin monophosphate | cytosol | 2.5.1.3 | WP_077604543.1 or WP_077604545.1 or WP_077604911.1 | -
TMPK: Thiamine-phosphate kinase | ATP + Thiamin monophosphate -> ADP + Thiamine diphosphate | cytosol | 2.7.4.16 | WP_077604343.1 | -
TDP: Thiamin pyrophosphatase | H2O + Thiamine diphosphate -> H+ + Phosphate + Thiamin monophosphate | cytosol | 3.6.1.15 | WP_077602218.1 | -
ICYSDS: ISC Cysteine desulfuration | L-Cysteine + IscS sulfur acceptor protein -> L-Alanine + IscS with bound sulfur | cytosol | - | WP_077600970.1 or WP_077603135.1 | -
GLUTRS: Glutamyl-tRNA synthetase | ATP + L-Glutamate + TRNA (Glu) -> AMP + L-Glutamyl-tRNA(Glu) + Diphosphate | cytosol | 6.1.1.24 | WP_077605143.1 | -
GLUTRR: Glutamyl-tRNA reductase | L-Glutamyl-tRNA(Glu) + H+ + NADPH -> L-Glutamate 1-semialdehyde + NADP+ + TRNA (Glu) | cytosol | 1.2.1.70 | WP_077603187.1 | -
G1SAT: Glutamate-1-semialdehyde aminotransferase | L-Glutamate 1-semialdehyde <-> 5-Amino-4-oxopentanoate | cytosol | 5.4.3.8 | WP_077603183.1 or WP_077603678.1 | -
PPBNGS: Porphobilinogen synthase | 2 5-Amino-4-oxopentanoate -> H+ + 2 H2O + Porphobilinogen | cytosol | 4.2.1.24 | WP_077603184.1 | -
HMBS: Hydroxymethylbilane synthase | H2O + 4 Porphobilinogen -> Hydroxymethylbilane + 4 Ammonium | cytosol | 4.3.1.8 | WP_077603186.1 | -
UPP3S: Uroporphyrinogen-III synthase | Hydroxymethylbilane -> H2O + Uroporphyrinogen III | cytosol | 4.2.1.75 | WP_077603185.1 | -
UPPDC1: Uroporphyrinogen decarboxylase (uroporphyrinogen III) | 4 H+ + Uroporphyrinogen III -> 4 CO2 + Coproporphyrinogen III | cytosol | 4.1.1.37 | WP_077603301.1 | -
CPPPGO: Coproporphyrinogen oxidase (O2 required) | Coproporphyrinogen III + 2 H+ + O2 -> 2 CO2 + 2 H2O + Protoporphyrinogen IX | cytosol | 1.3.3.3 | WP_077601264.1 | -
PPPGO: Protoporphyrinogen oxidase (aerobic) | 1.5 O2 + Protoporphyrinogen IX -> 3 H2O + Protoporphyrin | cytosol | 1.3.3.4 | WP_077602257.1 or WP_077603299.1 | -
FCLT: Ferrochelatase | Fe2+ + Protoporphyrin -> 2 H+ + Protoheme | cytosol | 4.99.1.1 | - | -
OHPBAT: O-Phospho-4-hydroxy-L-threonine:2-oxoglutarate aminotransferase | L-Glutamate + 2-Oxo-3-hydroxy-4-phosphobutanoate <-> 2-Oxoglutarate + O-Phospho-4-hydroxy-L-threonine | cytosol | 2.6.1.52 | - | -
AMMQLT8: S-adenosylmethione:2-demthylmenaquinole methyltransferase (menaquinone 8) | 2-Demethylmenaquinol 8 + S-Adenosyl-L-methionine -> S-Adenosyl-L-homocysteine + H+ + Menaquinol 8 | cytosol | 2.1.1.163 | WP_077601111.1 | -
APRAUR: 5-amino-6-(5-phosphoribosylamino)uracil reductase | 5-Amino-6-(5'-phosphoribosylamino)uracil + H+ + NADPH -> 5-Amino-6-(5'-phosphoribitylamino)uracil + NADP+ | cytosol | 1.1.1.193 | WP_077604890.1 | -
PMDPHT: Pyrimidine phosphatase | 5-Amino-6-(5'-phosphoribitylamino)uracil + H2O -> 4-(1-D-Ribitylamino)-5-aminouracil + Phosphate | cytosol | 3.1.3.- | - | -
RBFSa: Riboflavin synthase | 4-(1-D-Ribitylamino)-5-aminouracil + 3,4-dihydroxy-2-butanone 4-phosphate -> 6,7-Dimethyl-8-(1-D-ribityl)lumazine + 2 H2O + Phosphate | cytosol | 2.5.1.78 | WP_077604887.1 or (WP_077604887.1 and WP_077604889.1) | -
RBFSb: Riboflavin synthase | 2 6,7-Dimethyl-8-(1-D-ribityl)lumazine -> 4-(1-D-Ribitylamino)-5-aminouracil + Riboflavin | cytosol | 2.5.1.9 | WP_077604887.1 or (WP_077604887.1 and WP_077604889.1) | -
RBFK: Riboflavin kinase | ATP + Riboflavin -> ADP + FMN + H+ | cytosol | 2.7.1.26 | WP_077601206.1 | -
FMNAT: FMN adenylyltransferase | ATP + FMN + H+ -> FAD + Diphosphate | cytosol | 2.7.7.2 | WP_077601206.1 | -
FMNRx: FMN reductase | FMN + H+ + NADH -> Reduced FMN + NAD+ | cytosol | 1.5.1.42 | WP_077602297.1 or WP_077602818.1 or WP_077604368.1 | -
FMNRx2: FMN reductase | FMN + H+ + NADPH -> Reduced FMN + NADP+ | cytosol | 1.5.1.39 | WP_077602297.1 or WP_077604368.1 | -
ASP1DC: Aspartate 1-decarboxylase | L-Aspartate + H+ -> Beta-Alanine + CO2 | cytosol | 4.1.1.15 | WP_077602526.1 | -
PANTS: Pantothenate synthase | Beta-Alanine + ATP + (R)-Pantoate -> AMP + H+ + (R)-Pantothenate + Diphosphate | cytosol | 6.3.2.1 | WP_077602525.1 | -
PNTK: Pantothenate kinase | ATP + (R)-Pantothenate -> D-4'-Phosphopantothenate + ADP + H+ | cytosol | 2.7.1.33 | WP_077601822.1 or WP_077602869.1 | -
PPNCL2: Phosphopantothenate-cysteine ligase | D-4'-Phosphopantothenate + CTP + L-Cysteine -> N-((R)-4-Phosphopantothenoyl)-L-cysteine + CMP + H+ + Diphosphate | cytosol | 6.3.2.5 | WP_077601119.1 | -
PPCDC: Phosphopantothenoylcysteine decarboxylase | N-((R)-4-Phosphopantothenoyl)-L-cysteine + H+ -> CO2 + Pantetheine 4'-phosphate | cytosol | 4.1.1.36 | WP_077601119.1 | -
PTPATi: Pantetheine-phosphate adenylyltransferase | ATP + H+ + Pantetheine 4'-phosphate -> Dephospho-CoA + Diphosphate | cytosol | 2.7.7.3 | WP_077601067.1 | -
DPCOAK: Dephospho-CoA kinase | ATP + Dephospho-CoA -> ADP + CoA + H+ | cytosol | 2.7.1.24 | WP_077602908.1 or WP_077603246.1 | -
DB4PS: 3,4-Dihydroxy-2-butanone-4-phosphate synthase | D-Ribulose 5-phosphate -> 3,4-dihydroxy-2-butanone 4-phosphate + Formate + H+ | cytosol | 4.1.99.12 | WP_077604888.1 | -
E4PD: Erythrose 4-phosphate dehydrogenase | D-Erythrose 4-phosphate + H2O + NAD+ <-> 4-Phospho-D-erythronate + 2 H+ + NADH | cytosol | 1.2.1.72 | - | -
PERD: Erythronate 4-phosphate (4per) dehydrogenase | 4-Phospho-D-erythronate + NAD+ <-> H+ + NADH + 2-Oxo-3-hydroxy-4-phosphobutanoate | cytosol | 1.1.1.290 | - | -
GDPDPK: GDP diphosphokinase | ATP + GDP -> AMP + H+ + Guanosine 3',5'-bis(diphosphate) | cytosol | 2.7.6.5 | WP_077604466.1 | -
PPGPPDP: Guanosine-3',5'-bis(diphosphate) 3'-diphosphatase | H2O + Guanosine 3',5'-bis(diphosphate) -> GDP + Diphosphate | cytosol | 3.1.7.2 | WP_077604466.1 | -
GTHOr: Glutathione oxidoreductase | Oxidized glutathione + H+ + NADPH <-> 2 Reduced glutathione + NADP+ | cytosol | 1.8.1.7 | - | -
GTHRDHpp: Glutathione hydralase (periplasmic) | Reduced glutathione + H2O -> Cys-Gly + L-Glutamate | periplasm | 3.4.19, 3.4.19.13 | WP_077603913.1 | -
GTPCI: GTP cyclohydrolase I | GTP + H2O -> 2-Amino-4-hydroxy-6-(erythro-1,2,3-trihydroxypropyl)dihydropteridine triphosphate + Formate + H+ | cytosol | 3.5.4.16 | WP_077601380.1 or WP_077604435.1 | -
DNTPPA: Dihydroneopterin triphosphate pyrophosphatase | 2-Amino-4-hydroxy-6-(erythro-1,2,3-trihydroxypropyl)dihydropteridine triphosphate + H2O -> Dihydroneopterin monophosphate + H+ + Diphosphate | cytosol | 3.6.1.67 | WP_077602218.1 or WP_077602536.1 or WP_077603058.1 or WP_077604151.1 | -
DNMPPA: Dihydroneopterin monophosphate dephosphorylase | Dihydroneopterin monophosphate + H2O -> Dihydroneopterin + Phosphate | cytosol | 3.6.1.- | WP_077603058.1 or WP_077603899.1 or WP_077604151.1 | -
DHNPA2r: Dihydroneopterin aldolase reversible | Dihydroneopterin <-> 6-hydroxymethyl dihydropterin + Glycolaldehyde | cytosol | 4.1.2.25 | WP_077602871.1 | -
HPPK2: 6-hydroxymethyl-dihydropterin pyrophosphokinase | 6-hydroxymethyl dihydropterin + ATP -> 6-hydroxymethyl-dihydropterin pyrophosphate + AMP + H+ | cytosol | 2.7.6.3 | - | -
GTPDPK: GTP diphosphokinase | ATP + GTP -> AMP + Guanosine 3'-diphosphate 5'-triphosphate + H+ | cytosol | 2.7.6.5 | WP_077600940.1 or WP_077603143.1 or WP_077604466.1 | -
GDPTPDP: Guanosine 3'-diphosphate 5'-triphosphate 3'-diphosphatase | Guanosine 3'-diphosphate 5'-triphosphate + H2O -> GTP + Diphosphate | cytosol | 3.1.7.2 | WP_077604466.1 | -
HETZK: Hydroxyethylthiazole kinase | 4-Methyl-5-(2-hydroxyethyl)-thiazole + ATP -> 4-Methyl-5-(2-phosphoethyl)-thiazole + ADP + H+ | cytosol | 2.7.1.50 | WP_077604544.1 | -
HMPK1: Hydroxymethylpyrimidine kinase (ATP) | 4-Amino-5-hydroxymethyl-2-methylpyrimidine + ATP -> 4-Amino-2-methyl-5-phosphomethylpyrimidine + ADP + H+ | cytosol | 2.7.1.49 | WP_077600815.1 or WP_077603404.1 or WP_077604543.1 | -
PMPK: Phosphomethylpyrimidine kinase | 4-Amino-2-methyl-5-phosphomethylpyrimidine + ATP -> 2-Methyl-4-amino-5-hydroxymethylpyrimidine diphosphate + ADP | cytosol | 2.7.4.7 | WP_077603404.1 or WP_077604543.1 | -
2MAHMP: 2-Methyl-4-amino-5-hydroxymethylpyrimidine diphosphatase | 2-Methyl-4-amino-5-hydroxymethylpyrimidine diphosphate + H2O -> 4-Amino-2-methyl-5-phosphomethylpyrimidine + H+ + Phosphate | cytosol | - | WP_077601882.1 or WP_077602218.1 | -
ICHORS: Isochorismate synthase | Chorismate <-> Isochorismate | cytosol | 5.4.4.2 | WP_077602158.1 | -
MOHMT: 3-methyl-2-oxobutanoate hydroxymethyltransferase | 3-Methyl-2-oxobutanoate + H2O + 5,10-Methylenetetrahydrofolate -> 2-Dehydropantoate + 5,6,7,8-Tetrahydrofolate | cytosol | 2.1.2.11 | WP_077602524.1 | -
DPR: 2-dehydropantoate 2-reductase | 2-Dehydropantoate + H+ + NADPH -> NADP+ + (R)-Pantoate | cytosol | 1.1.1.169 | WP_077601858.1 or WP_077602523.1 | -
NADDP: NAD diphosphatase | H2O + NAD+ -> AMP + 2 H+ + NMN | cytosol | 3.6.1.9 | WP_077603803.1 | -
NMNAT: Nicotinamide-nucleotide adenylyltransferase | ATP + H+ + NMN -> NAD+ + Diphosphate | cytosol | 2.7.7.18 | WP_077601253.1 | -
NADK: NAD kinase | ATP + NAD+ -> ADP + H+ + NADP+ | cytosol | 2.7.1.23 | WP_077600941.1 | -
NADS1: NAD synthase (nh3) | ATP + Deamino-NAD+ + Ammonium -> AMP + H+ + NAD+ + Diphosphate | cytosol | 6.3.1.5 | WP_077604653.1 | -
NNAM: Nicotinamidase | H2O + Nicotinamide -> Nicotinate + Ammonium | cytosol | 3.5.1.19 | WP_077601451.1 or WP_077602932.1 or WP_077603739.1 or WP_077605061.1 | -
RNMK: Ribosylnicotinamide kinase | ATP + N Ribosylnicotinamide C11H15N2O5 -> ADP + H+ + NMN | cytosol | 2.7.1.22 | WP_077604597.1 | -
SUCBZS: O-succinylbenzoate-CoA synthase | 2-Succinyl-6-hydroxy-2,4-cyclohexadiene-1-carboxylate -> H2O + O-Succinylbenzoate | cytosol | 4.2.1.113 | WP_077602672.1 | -
SUCBZL: O-succinylbenzoate-CoA ligase | ATP + CoA + O-Succinylbenzoate -> AMP + Diphosphate + O-Succinylbenzoyl-CoA | cytosol | 6.2.1.26 | WP_077602162.1 | -
NPHS: Naphthoate synthase | O-Succinylbenzoyl-CoA -> CoA + 1,4-Dihydroxy-2-naphthoate | cytosol | 4.1.3.36 | WP_077602161.1 | -
TYRL: Tyrosine lyase | S-Adenosyl-L-methionine + NADPH + L-Tyrosine -> P-Cresol + 5'-Deoxyadenosine + Dehydroglycine + H+ + L-Methionine + NADP+ | cytosol | 4.1.99.19 | WP_077604908.1 | -
5DOAN: 5'-deoxyadenosine nuclosidase | 5'-Deoxyadenosine + H2O -> 5'-deoxyribose + Adenine | cytosol | - | - | -
HYPOE: Hypothetical enyme | H2O + Pyridoxamine 5'-phosphate -> Phosphate + Pyridoxamine | cytosol | 3.1.3.74 | WP_077601974.1 or WP_077602130.1 | -
PYDAMK: Pyridoxamine kinase | ATP + Pyridoxamine -> ADP + H+ + Pyridoxamine 5'-phosphate | cytosol | 2.7.1.35 | - | -
PYDXK: Pyridoxal kinase | ATP + Pyridoxal -> ADP + H+ + Pyridoxal 5'-phosphate | cytosol | 2.7.1.35 | - | -
PYDXPP: Pyridoxal 5-phosphate phosphatase | H2O + Pyridoxal 5'-phosphate -> Phosphate + Pyridoxal | cytosol | 3.1.3.74 | WP_077600916.1 or WP_077601653.1 or WP_077601882.1 or WP_077601974.1 or WP_077602130.1 or WP_077602402.1 | -

Genes: WP_077601882.1, WP_077602218.1, WP_077603125.1, WP_077604277.1, WP_077601111.1, WP_077604890.1, WP_077602526.1, WP_077602840.1, WP_077601264.1, WP_077604888.1, WP_077602990.1, WP_077603177.1, WP_077602157.1, WP_077602871.1, WP_077602897.1, WP_077601357.1, WP_077602211.1, WP_077603047.1, WP_077603058.1, WP_077603899.1, WP_077604151.1, WP_077602536.1, WP_077602908.1, WP_077603246.1, WP_077601858.1, WP_077602523.1, WP_077601206.1, WP_077602297.1, WP_077602818.1, WP_077604368.1, WP_077603183.1, WP_077603678.1, WP_077604466.1, WP_077603187.1, WP_077605143.1, WP_077603913.1, WP_077601380.1, WP_077604435.1, WP_077600940.1, WP_077603143.1, WP_077604544.1, WP_077603186.1, WP_077600815.1, WP_077603404.1, WP_077604543.1, WP_077601974.1, WP_077602130.1, WP_077602158.1, WP_077600970.1, WP_077603135.1, WP_077604465.1, WP_077604706.1, WP_077602524.1, WP_077603803.1, WP_077600941.1, WP_077604653.1, WP_077601253.1, WP_077601451.1, WP_077602932.1, WP_077603739.1, WP_077605061.1, WP_077602161.1, WP_077602525.1, WP_077603318.1, WP_077600916.1, WP_077602402.1, WP_077601822.1, WP_077602869.1, WP_077603184.1, WP_077601119.1, WP_077602257.1, WP_077603299.1, WP_077601067.1, WP_077601653.1, WP_077604887.1, WP_077604889.1, WP_077604597.1, WP_077602162.1, WP_077602672.1, WP_077604907.1, WP_077604909.1, WP_077604911.1, WP_077604343.1, WP_077604545.1, WP_077604908.1, WP_077602095.1, WP_077603185.1, WP_077603301.1